MapMan bin: Secondary metabolism > terpenoids > methylerythritol phosphate (MEP) pathway > 4-hydroxy-3-methylbut-2-enyl diphosphate reductase
Species: Allium sativum
Database: MapMan bin assignment (PLAZA 5.0)
Identifier: 9.1.2.8
Parent bin: Secondary metabolism > terpenoids > methylerythritol phosphate (MEP) pathway

Genes assigned to this bin (1):
- Asa2G06967
